Organism: Myotis davidii. Proteins placed by automatic annotation (unreviewed entries).

Sub-pathway: AMP from 3',5'-cyclic AMP
Step 1 of 1: 3',5'-cyclic-AMP phosphodiesterase (EC 3.1.4.53). Genes: MDA_GLEAN10008653 (L5LQS9), MDA_GLEAN10009322 (L5LRQ2), MDA_GLEAN10025835 (L5LYX4), MDA_GLEAN10025832 (L5M0I6)
  3',5'-cyclic AMP + H2O = AMP + H(+) [RHEA:25277]

Not placed at a step:
Other members. Genes: MDA_GLEAN10004446 (L5LYV0)

Pathway: 3',5'-cyclic AMP degradation (purine metabolism) in Myotis davidii.
